A KEGG organism pathway
Organism: Pyrococcus kukulkanii (Prokaryotes > Archaea > Methanobacteriota > Pyrococcus)
Projected from a reference pathway through KEGG orthologs, so not all of it need apply to this organism.
Only part of this genome's gene assignments is listed here.

Genes:
- TQ32_05890: double-stranded DNA repair protein Mre11 [K03547]

The pathway described above: Homologous recombination - Pyrococcus kukulkanii
KEGG pathway pyc03440
Class: Genetic Information Processing > Replication and repair
